# Mismatch repair - Nocardia gipuzkoensis
KEGG pathway ngp03430
Organism: Nocardia gipuzkoensis (Prokaryotes > Bacteria > Actinomycetota > Nocardia)
Projected from a reference pathway through KEGG orthologs, so not all of it need apply to this organism.
Only part of this genome's gene assignments is listed here.
Class: Genetic Information Processing > Replication and repair

[Genes]
  ligA (LTT66_22440): NAD-dependent DNA ligase LigA [K01972; EC 6.5.1.2]
  ligA (LTT66_31060): NAD-dependent DNA ligase LigA [K01972; EC 6.5.1.2]
  dnaE (LTT66_02220): DNA polymerase III subunit alpha [K02337; EC 2.7.7.7]
  dnaN (LTT66_11795): DNA polymerase III subunit beta [K02338; EC 2.7.7.7]
  holA (LTT66_04255): DNA polymerase III subunit delta [K02340; EC 2.7.7.7]
  LTT66_14600: DNA polymerase III subunit delta' [K02341; EC 2.7.7.7]
  LTT66_02625: DEDD exonuclease domain-containing protein [K02342; EC 2.7.7.7]
  LTT66_14120: DNA polymerase III subunit gamma and tau [K02343; EC 2.7.7.7]
  xseA (LTT66_18720): exodeoxyribonuclease VII large subunit [K03601; EC 3.1.11.6]
  LTT66_18715: exodeoxyribonuclease VII small subunit [K03602; EC 3.1.11.6]
  pcrA (LTT66_17235): DNA helicase PcrA [K03657; EC 5.6.2.4]
  LTT66_20440: ATP-dependent helicase [K03657; EC 5.6.2.4]
  LTT66_20475: ATP-dependent DNA helicase UvrD2 [K03657; EC 5.6.2.4]
